Cysteine and methionine metabolism - Pangasianodon hypophthalmus (striped catfish)
KEGG pathway phyp00270
Organism: Pangasianodon hypophthalmus (striped catfish) (Eukaryotes > Animals > Fishes > Siluriformes)
Genes are placed on KEGG's reference pathway by orthology. The organism may not use every step.
Class: Metabolism > Amino acid metabolism

Cysteine and methionine are sulfur-containing amino acids. Cysteine is synthesized from serine through different pathways in different organism groups. In bacteria and plants, cysteine is converted from serine (via acetylserine) by transfer of hydrogen sulfide. In animals, methionine-derived homocysteine is used as sulfur source and its condensation product with serine (cystathionine) is converted to cysteine. Cysteine is metabolized to pyruvate in multiple routes. Methionine is an essential amino acid, which animals cannot synthesize. In bacteria and plants, methionine is synthesized from aspartate. S-Adenosylmethionine (SAM), synthesized from methionine and ATP, is a methyl group donor in many important transfer reactions including DNA methylation for regulation of gene expression. SAM may also be used to regenerate methionine in the methionine salvage pathway.

Methionine salvage pathway (module M00034, complete in this genome)
(1) L-Methionine => S-Adenosyl-L-methionine. Orthophosphate + Diphosphate + S-Adenosyl-L-methionine <=> ATP + L-Methionine + H2O (R00177, EC 2.5.1.6). Catalysed by S-adenosylmethionine synthetase: mat2ab (113542625), mat2b (113541805), mat2al (113544019), mat1a (113537975), mat2aa (113544127).
(2) S-Adenosyl-L-methionine => S-Adenosylmethioninamine. S-Adenosyl-L-methionine + H+ <=> S-Adenosylmethioninamine + CO2 (R00178, EC 4.1.1.50). Catalysed by S-adenosylmethionine decarboxylase: amd1 (113529387).
(3) S-Adenosylmethioninamine => 5'-Methylthioadenosine. S-Adenosylmethioninamine + Putrescine <=> 5'-Methylthioadenosine + Spermidine (R01920, EC 2.5.1.16). Catalysed by spermidine synthase: srm (113530297).
(4) 5'-Methylthioadenosine => 5-Methylthio-D-ribose. Reaction R01401. No gene is listed for this step.
(5) 5-Methylthio-D-ribose => S-Methyl-5-thio-D-ribose 1-phosphate. Reaction R04143. No gene is listed for this step.
- Alternative to steps 4-5: 5'-Methylthioadenosine => S-Methyl-5-thio-D-ribose 1-phosphate. 5'-Methylthioadenosine + Orthophosphate <=> Adenine + S-Methyl-5-thio-D-ribose 1-phosphate (R01402, EC 2.4.2.28). Catalysed by 5'-methylthioadenosine phosphorylase: mtap (113524612); purine-nucleoside/S-methyl-5'-thioadenosine phosphorylase / adenosine deaminase: lacc1 (113523854).
(6) S-Methyl-5-thio-D-ribose 1-phosphate <=> S-Methyl-5-thio-D-ribulose 1-phosphate (R04420, EC 5.3.1.23). Catalysed by methylthioribose-1-phosphate isomerase: mri1 (113537418).
(7) S-Methyl-5-thio-D-ribulose 1-phosphate => 2,3-Diketo-5-methylthiopentyl-1-phosphate. S-Methyl-5-thio-D-ribulose 1-phosphate <=> 2,3-Diketo-5-methylthiopentyl-1-phosphate + H2O (R07392, EC 4.2.1.109). Catalysed by methylthioribulose-1-phosphate dehydratase: apip (113540787).
(8) 2,3-Diketo-5-methylthiopentyl-1-phosphate => 2-Hydroxy-3-keto-5-methylthiopentenyl-1-phosphate. Reaction R07393. No gene is listed for this step.
(9) 2-Hydroxy-3-keto-5-methylthiopentenyl-1-phosphate => 1,2-Dihydroxy-5-(methylthio)pent-1-en-3-one. Reaction R07394. No gene is listed for this step.
- Alternative to steps 8-9: 2,3-Diketo-5-methylthiopentyl-1-phosphate => 1,2-Dihydroxy-5-(methylthio)pent-1-en-3-one. 2,3-Diketo-5-methylthiopentyl-1-phosphate + H2O <=> 1,2-Dihydroxy-5-(methylthio)pent-1-en-3-one + Orthophosphate (R07395, EC 3.1.3.77). Catalysed by enolase-phosphatase E1: enoph1 (113544015).
(10) 1,2-Dihydroxy-5-(methylthio)pent-1-en-3-one => 4-Methylthio-2-oxobutanoic acid. 1,2-Dihydroxy-5-(methylthio)pent-1-en-3-one + Oxygen <=> 4-Methylthio-2-oxobutanoic acid + Formate (R07364, EC 1.13.11.54). Catalysed by 1,2-dihydroxy-3-keto-5-methylthiopentene dioxygenase: adi1 (113538723).
(11) 4-Methylthio-2-oxobutanoic acid => L-Methionine. 4-Methylthio-2-oxobutanoic acid + L-Glutamate <=> L-Methionine + 2-Oxoglutarate (R07396, EC 2.6.1.5). Catalysed by tyrosine aminotransferase: tat (113534303).

Methionine degradation (module M00035, complete in this genome)
(1) L-Methionine => S-Adenosyl-L-methionine. Reaction R00177 (mat2ab, mat2b, mat2al, mat1a, mat2aa), as in step 1 of module M00034.
(2) S-Adenosyl-L-methionine => S-Adenosyl-L-homocysteine. S-Adenosyl-L-methionine + DNA cytosine <=> S-Adenosyl-L-homocysteine + 5-Methylcytosine in DNA (R04858, EC 2.1.1.37). Catalysed by DNA (cytosine-5)-methyltransferase 1: dnmt1 (113536050); DNA (cytosine-5)-methyltransferase 3: dnmt3ab (113539015), dnmt3aa (113528792); DNA (cytosine-5)-methyltransferase 3B: dnmt3bb.1 (113530535), 113530266, dnmt3ba (113530725).
(3) S-Adenosyl-L-homocysteine => L-Homocysteine. S-Adenosyl-L-homocysteine + H2O <=> Adenosine + L-Homocysteine (R00192, EC 3.13.2.1). Catalysed by adenosylhomocysteinase: ahcyl2a (113546536), ahcyl1 (113529200), ahcy (113527754), ahcyl2b (113531901).
(4) L-Serine + L-Homocysteine => L-Cystathionine. L-Serine + L-Homocysteine <=> L-Cystathionine + H2O (R01290, EC 4.2.1.22). Catalysed by cystathionine beta-synthase: 113546747, cbsa (113537764).

Further reactions
- L-Cystathionine => L-Homocysteine. L-Cystathionine + H2O <=> L-Homocysteine + Ammonia + Pyruvate (R01286, EC 4.4.1.13). Catalysed by kynurenine---oxoglutarate transaminase / cysteine-S-conjugate beta-lyase / glutamine---phenylpyruvate transaminase: 113531568, 113531574, kyat1 (113531633), kyat3 (113532395).
- L-Homocysteine => L-Methionine. 5-Methyltetrahydrofolate + L-Homocysteine <=> Tetrahydrofolate + L-Methionine (R00946, EC 2.1.1.13). Catalysed by 5-methyltetrahydrofolate--homocysteine methyltransferase: mtr (113527537).
- L-Cystathionine <=> L-Cysteine. L-Cystathionine + H2O <=> L-Cysteine + Ammonia + 2-Oxobutanoate (R01001, EC 4.4.1.1). Catalysed by cystathionine gamma-lyase: cth (113545943).
- 4-Methylthio-2-oxobutanoic acid => L-Methionine. L-Methionine + H2O + Oxygen <=> 4-Methylthio-2-oxobutanoic acid + Ammonia + Hydrogen peroxide (R00648, EC 1.4.3.2). Catalysed by L-amino-acid oxidase: il4i1 (113532631).
- S-Adenosyl-L-methionine => S-Adenosyl-L-homocysteine. S-Adenosyl-L-methionine + Glycine <=> S-Adenosyl-L-homocysteine + Sarcosine (R00367, EC 2.1.1.20). Catalysed by glycine N-methyltransferase: gnmt (113545046).
- S-Adenosylmethioninamine => 5'-Methylthioadenosine. S-Adenosylmethioninamine + Spermidine <=> 5'-Methylthioadenosine + Spermine (R02869, EC 2.5.1.22). Catalysed by spermine synthase: sms (113541383).
- 1,2-Dihydroxy-5-(methylthio)pent-1-en-3-one => 3-(Methylthio)propanoate. 1,2-Dihydroxy-5-(methylthio)pent-1-en-3-one + Oxygen <=> 3-(Methylthio)propanoate + Formate + CO (R07363, EC 1.13.11.53). Catalysed by 1,2-dihydroxy-3-keto-5-methylthiopentene dioxygenase: adi1.
- L-Homocysteine => L-Methionine. Betaine + L-Homocysteine <=> N,N-Dimethylglycine + L-Methionine (R02821, EC 2.1.1.5). Catalysed by betaine-homocysteine S-methyltransferase: bhmt (113535813).
- L-Homocysteine => L-Methionine. S-Methyl-L-methionine + L-Homocysteine <=> 2 L-Methionine (R11063, EC 2.1.1.10). Catalysed by homocysteine S-methyltransferase: zgc:172121 (113534111).
- 2-Oxobutanoate <=> (S)-2-Aminobutanoate. (S)-2-Aminobutanoate + 2-Oxoglutarate <=> 2-Oxobutanoate + L-Glutamate (R10991, EC 2.6.1.42). Catalysed by branched-chain amino acid aminotransferase: bcat1 (113532239).
- (S)-2-Aminobutanoate => gamma-L-Glutamyl-L-2-aminobutyrate. ATP + L-Glutamate + (S)-2-Aminobutanoate <=> ADP + Orthophosphate + gamma-L-Glutamyl-L-2-aminobutyrate (R10993, EC 6.3.2.2). Catalysed by glutamate---cysteine ligase catalytic subunit: gclc (113542179); glutamate---cysteine ligase regulatory subunit: gclm (113535421).
- gamma-L-Glutamyl-L-2-aminobutyrate => Ophthalmate. ATP + gamma-L-Glutamyl-L-2-aminobutyrate + Glycine <=> ADP + Orthophosphate + Ophthalmate (R10994, EC 6.3.2.3). Catalysed by glutathione synthase: gss (113530490).
- 2-Oxobutanoate <=> (S)-2-Aminobutanoate. L-Alanine + 2-Oxobutanoate <=> Pyruvate + (S)-2-Aminobutanoate (R10992, EC 2.6.1.44). Catalysed by alanine-glyoxylate transaminase / (R)-3-amino-2-methylpropionate-pyruvate transaminase: agxt2 (113535665).
- L-Cysteine <=> Pyruvate. L-Cysteine + H2O <=> Hydrogen sulfide + Pyruvate + Ammonia (R00782, EC 4.4.1.1, 4.4.1.13). Catalysed by kynurenine---oxoglutarate transaminase / cysteine-S-conjugate beta-lyase / glutamine---phenylpyruvate transaminase: 113531568, 113531574, kyat1, kyat3; cystathionine gamma-lyase: cth.
- L-Cysteine => 3-Sulfino-L-alanine. L-Cysteine + Oxygen <=> 3-Sulfino-L-alanine (R00893, EC 1.13.11.20). Catalysed by cysteine dioxygenase: cdo1 (113533152).
- 3-Sulfino-L-alanine => 3-Sulfinylpyruvate. 3-Sulfino-L-alanine + 2-Oxoglutarate <=> 3-Sulfinylpyruvate + L-Glutamate (R02619, EC 2.6.1.1). Catalysed by aspartate aminotransferase, cytoplasmic: got1 (113544591), got1l1 (113533217); aspartate aminotransferase, mitochondrial: got2a (113534556).
- Mercaptopyruvate => 3-Mercaptolactate. 3-Mercaptolactate + NAD+ <=> Mercaptopyruvate + NADH + H+ (R03104, EC 1.1.1.27). Catalysed by L-lactate dehydrogenase: ldha (113529757), ldhbb (113530011), ldhba (113531849).
- Mercaptopyruvate => Pyruvate. Mercaptopyruvate + Thioredoxin <=> Hydrogen sulfide + Pyruvate + Thioredoxin disulfide (R03105, EC 2.8.1.2). Catalysed by thiosulfate/3-mercaptopyruvate sulfurtransferase: 113524054, 113538310.
- L-Cysteine <=> Mercaptopyruvate. L-Cysteine + 2-Oxoglutarate <=> Mercaptopyruvate + Glutamate (R00896, EC 2.6.1.1). Catalysed by aspartate aminotransferase, cytoplasmic: got1, got1l1; aspartate aminotransferase, mitochondrial: got2a.
- L-Cysteate <=> 3-Sulfopyruvate. L-Cysteate + 2-Oxoglutarate <=> 3-Sulfopyruvate + L-Glutamate (R02433, EC 2.6.1.1). Catalysed by aspartate aminotransferase, cytoplasmic: got1, got1l1; aspartate aminotransferase, mitochondrial: got2a.
- L-Cystine => Thiocysteine. L-Cystine + H2O <=> Pyruvate + Ammonia + Thiocysteine (R02408, EC 4.4.1.1, 4.4.1.13). Catalysed by kynurenine---oxoglutarate transaminase / cysteine-S-conjugate beta-lyase / glutamine---phenylpyruvate transaminase: 113531568, 113531574, kyat1, kyat3; cystathionine gamma-lyase: cth.
- L-Serine => Dehydroalanine. L-Serine <=> Dehydroalanine + H2O (R00590, EC 4.3.1.17). Catalysed by L-serine/L-threonine ammonia-lyase: sds (113542475), sdsl (113533750).
- O-Phospho-L-serine <=> 3-Phosphonooxypyruvate. O-Phospho-L-serine + 2-Oxoglutarate <=> 3-Phosphonooxypyruvate + L-Glutamate (R04173, EC 2.6.1.52). Catalysed by phosphoserine aminotransferase: psat1 (113542459).
- 3-Phosphonooxypyruvate <=> 3-Phospho-D-glycerate. 3-Phospho-D-glycerate + NAD+ <=> 3-Phosphonooxypyruvate + NADH + H+ (R01513, EC 1.1.1.95). Catalysed by D-3-phosphoglycerate dehydrogenase / 2-oxoglutarate reductase: phgdh (113526128).
- (2R)-3-Sulfolactate <=> 3-Sulfopyruvate. (2R)-3-Sulfolactate + NAD+ <=> 3-Sulfopyruvate + NADH + H+ (R07136, EC 1.1.1.37). Catalysed by malate dehydrogenase: mdh1aa (113537366), mdh1ab (113544999); malate dehydrogenase: mdh2 (113523716).

Compounds on the reference map, across all species
S-Adenosyl-L-methionine; S-Adenosyl-L-homocysteine; Pyruvate; L-Alanine; L-Aspartate; Glutathione; Sulfate; L-Serine; L-Methionine; Sulfite; L-Cysteine; 2-Oxobutanoate; L-Homocysteine; 5'-Methylthioadenosine; 3-Phospho-D-glycerate; L-Homoserine; Hydrogen sulfide; Methanethiol; L-Aspartate 4-semialdehyde; L-Cystine; L-Cysteate; 3-Sulfino-L-alanine; D-Cysteine; Mercaptopyruvate; O-Acetyl-L-serine; O-Phospho-L-serine; O-Acetyl-L-homoserine; O-Succinyl-L-homoserine; S-Adenosylmethioninamine; 4-Methylthio-2-oxobutanoic acid; 1-Aminocyclopropane-1-carboxylate; L-Homocystine; Thiocysteine; Dehydroalanine; L-Cystathionine; (S)-2-Aminobutanoate; L-Methionine S-oxide; 4-Phospho-L-aspartate; 5-Methylthio-D-ribose; N-Formylmethionine; 3-Phosphonooxypyruvate; S-Inosyl-L-homocysteine; S-Ribosyl-L-homocysteine; S-Methyl-5-thio-D-ribose 1-phosphate; S-Methyl-5-thio-D-ribulose 1-phosphate; Nicotianamine; Aminoacyl-L-methionine; S-Glutathionyl-L-cysteine; 3-Sulfinylpyruvate; 3-Sulfopyruvate; 3-Mercaptolactate; S-Sulfo-L-cysteine; Ethylene; 3-(Methylthio)propanoate; Sulfur dioxide; 1-Deoxy-D-xylulose 5-phosphate; HSO3-; (S)-3-Sulfolactate; (2R)-3-Sulfolactate; 1,2-Dihydroxy-5-(methylthio)pent-1-en-3-one; 2,3-Diketo-5-methylthiopentyl-1-phosphate; 2-Hydroxy-3-keto-5-methylthiopentenyl-1-phosphate; N-Acyl-L-homoserine lactone; 5'-S-Methyl-5'-thioinosine; gamma-L-Glutamyl-L-2-aminobutyrate; Ophthalmate; S-Methyl-1-thio-D-xylulose 5-phosphate

Modules complete in this genome
- Methionine degradation (M00035)
- Methionine salvage pathway (M00034)
- Cysteine biosynthesis, homocysteine + serine => cysteine (M00338)

Related pathways
- Glycolysis / Gluconeogenesis; Alanine, aspartate and glutamate metabolism; Glycine, serine and threonine metabolism; Valine, leucine and isoleucine biosynthesis; Taurine and hypotaurine metabolism; Glutathione metabolism; Pyruvate metabolism; Propanoate metabolism; Pantothenate and CoA biosynthesis; Terpenoid backbone biosynthesis; Sulfur metabolism
